# Naphthalene degradation - Lachnoanaerobaculum gingivalis
KEGG pathway lgg00626
Organism: Lachnoanaerobaculum gingivalis (Prokaryotes > Bacteria > Clostridia > Lachnoanaerobaculum)
Derived from the reference map by orthology, which does not show that the pathway is active here.
Class: Metabolism > Xenobiotics biodegradation and metabolism

[Reactions]
* 1-Hydroxymethylnaphthalene => 1-Naphthaldehyde. 1-Hydroxymethylnaphthalene + NAD+ <=> 1-Naphthaldehyde + NADH + H+ (R06917, EC 1.1.1.1). Catalysed by acetaldehyde dehydrogenase / alcohol dehydrogenase: adhE (QJR73_09900).
* (2-Naphthyl)methanol => 2-Naphthaldehyde. (2-Naphthyl)methanol + NAD+ <=> 2-Naphthaldehyde + NADH + H+ (R06927, EC 1.1.1.1). Catalysed by acetaldehyde dehydrogenase / alcohol dehydrogenase: adhE.
